Hypericibacter-adhaerens (paromita98/RECONSTRUCTION-OF-GENOME-SCALE-METABOLIC-MODEL): tetrahydrofolate biosynthesis II
Organism: Hypericibacter adhaerens
4 reactions.

- ATP + L-Glutamate + 10-Formyltetrahydrofolate -> Phosphate + H+ + ADP + 10-Formyl-THF-L-glutamate in the cytosol. 10-Formyltetrahydrofolate:L-glutamate ligase (ADP-forming) (EC 6.3.2.12), no gene assigned.
- ABEE + 6-hydroxymethyl dihydropterin -> H2O + Dihydropteroate in the cytosol. 2-amino-4-hydroxy-6-hydroxymethyl-7,8-dihydropteridine:4-aminobenzoate 2-amino-4-hydroxydihydropteridine-6-methenyltransferase (EC 2.5.1.15), no gene assigned.
- ATP + L-Glutamate + Dihydropteroate -> Phosphate + H+ + ADP + Dihydrofolate in the cytosol. 7,8-dihydropteroate:L-glutamate ligase (ADP-forming) (EC 6.3.2.12), no gene assigned.
- ABEE + 2-Amino-4-hydroxy-6-hydroxymethyl-7-8-dihydropteridinediphosphate -> PPi + H+ + Dihydropteroate in the cytosol. 2-amino-4-hydroxy-6-hydroxymethyl-7,8-dihydropteridine-diphosphate:4-aminobenzoate 2-amino-4-hydroxydihydropteridine-6-methenyltransferase (EC 2.5.1.15), no gene assigned.